Organism: Panicum hallii
Source: MapMan bin assignment (PLAZA 5.0)

Genes assigned to this bin (1):
- Pahal.5G342500

MapMan bin: Protein modification > phosphorylation > protein serine/threonine phosphatase superfamily > PPP Fe-Zn-dependent phosphatase families > PP4-class phosphatase complex > regulatory component PP4R3
Identifier: 18.4.25.1.3.3
Parent bin: Protein modification > phosphorylation > protein serine/threonine phosphatase superfamily > PPP Fe-Zn-dependent phosphatase families > PP4-class phosphatase complex
